Toxoplasmosis - Tachyglossus aculeatus (Australian echidna)
KEGG pathway tacu05145
Organism: Tachyglossus aculeatus (Australian echidna) (Eukaryotes > Animals > Mammals > Monotremata)
Derived from the reference map by orthology, which does not show that the pathway is active here.
Only part of this genome's gene assignments is listed here.
Class: Human Diseases > Infectious disease: parasitic

[Interactions and regulation (reference wiring, genes placed by orthology)]
- IFNG binds IFNGR1/IFNGR2.
- IFNGR1/IFNGR2 binds JAK1/JAK2.
- JAK1/JAK2 activates STAT1 by phosphorylation.
- STAT1 activates CIITA.
- STAT1 induces expression of NOS2.
- CIITA induces expression of 119922250 [MHC2]/119922251 [MHC2].
- LY96 binds TLR4.
- TLR4 activates MYD88.
- MYD88 activates IRAK1/IRAK4.
- IRAK1/IRAK4 activates TRAF6.
- TRAF6 activates the complex of TAB1/TAB2 + MAP3K7.
- SOCS1 inhibits JAK1/JAK2 by binding.
- LAMC1 group (LAMC1, LAMB1, LAMA1, LAMA2, LAMA5, LAMA3, LAMA4, LAMB2, LAMB3, LAMC2, LAMC3, 119950313 [LAMB2]) binds ITGA6/ITGB1.
- 119947300 [HSPA1_6_8]/119948181 [HSPA1_6_8] binds TLR2.
- TLR2 activates MYD88.
- MAP3K7 activates MAP2K3/MAP2K6 and CHUK/IKBKB/IKBKG by phosphorylation.
- MAP3K7 indirectly activates MAPK8/MAPK10/MAPK9 and MAPK3 by phosphorylation.
- MAP2K3/MAP2K6 activates MAPK13 group (MAPK13, MAPK14, MAPK11, MAPK12) by phosphorylation.
- CHUK/IKBKB/IKBKG phosphorylates NFKBIA/NFKBIB.
- NFKBIA/NFKBIB dissociates from NFKB1/RELA/119941757 [RELA].
- NFKB1/RELA/119941757 [RELA] induces expression of NOS2, IL12A/IL12B, TNF, BCL2/BCL2L1 and XIAP/BIRC7/119941365 [BIRC2_3].
- XIAP/BIRC7/119941365 [BIRC2_3] inhibits CASP9 and CASP3.
- CASP9 activates CASP3.
- TNF binds TNFRSF1A.
- TNFRSF1A indirectly activates 119930999 [CASP8].
- 119930999 [CASP8] activates CASP3.
- CD40LG binds CD40.
- CD40 indirectly induces expression of IL12A/IL12B.
- GNAI1 group (GNAI1, GNAI3, GNAI2, GNAO1) indirectly activates PIK3CG/PIK3R6/PIK3R5.
- PIK3CG/PIK3R6/PIK3R5 activates PDPK1 via Phosphatidylinositol-3,4,5-trisphosphate.
- PDPK1 activates AKT1/AKT3/AKT2 by phosphorylation.
- AKT1/AKT3/AKT2 inhibits BAD by phosphorylation.
- GNAI1 group indirectly induces expression of IL12A/IL12B.
- ALOX5 is linked to Lipoxin A4 (relation type not given).
- IL10 binds IL10RA/IL10RB.
- IL10RA/IL10RB binds JAK1/TYK2.
- JAK1/TYK2 activates STAT3 by phosphorylation.
- STAT3 indirectly represses expression of IL12A/IL12B.

[Genes]
- ALOX5 (119925534): arachidonate 5-lipoxygenase [K00461; EC 1.13.11.34]
- BAD (119943754): Bcl-2-antagonist of cell death [K02158]
- BCL2 (119948810): apoptosis regulator Bcl-2 [K02161]
- CASP3 (119935767): caspase 3 [K02187; EC 3.4.22.56]
- NFKB1 (119947659): nuclear factor NF-kappa-B p105 subunit [K02580]
- NFKBIB (119945840): NF-kappa-B inhibitor beta [K02581]
- TNF (119947339): tumor necrosis factor superfamily, member 2 [K03156]
- TNFRSF1A (119946494): tumor necrosis factor receptor superfamily member 1A [K03158]
- CD40 (119931742): tumor necrosis factor receptor superfamily member 5 [K03160]
- CD40LG (119930137): tumor necrosis factor ligand superfamily member 5 [K03161]
- TRAF6 (119943574): TNF receptor-associated factor 6 [K03175; EC 2.3.2.27]
- 119947300: heat shock 70 kDa protein 1A [K03283]
- 119948181: LOW QUALITY PROTEIN: heat shock cognate 71 kDa protein-like [K03283]
- MAPK3 (119942057): mitogen-activated protein kinase 1/3 [K04371; EC 2.7.11.24]
- 119930999: caspase-8-like [K04398; EC 3.4.22.61]
- CASP9 (119928374): caspase 9 [K04399; EC 3.4.22.62]
- TAB1 (119936650): TAK1-binding protein 1 [K04403]
- TAB2 (119950003): TAK1-binding protein 2 [K04404]
- MAP3K7 (119940601): mitogen-activated protein kinase kinase kinase 7 [K04427; EC 2.7.11.25]
- MAP2K3 (119941951): mitogen-activated protein kinase kinase 3 [K04432; EC 2.7.12.2]
- MAP2K6 (119937668): mitogen-activated protein kinase kinase 6 [K04433; EC 2.7.12.2]
- MAPK8 (119925914): mitogen-activated protein kinase 8/9/10 (c-Jun N-terminal kinase) [K04440; EC 2.7.11.24]
- MAPK10 (119947643): mitogen-activated protein kinase 8/9/10 (c-Jun N-terminal kinase) [K04440; EC 2.7.11.24]
- MAPK9 (119949288): mitogen-activated protein kinase 8/9/10 (c-Jun N-terminal kinase) [K04440; EC 2.7.11.24]
- MAPK13 (119930896): p38 MAP kinase [K04441; EC 2.7.11.24]
- MAPK14 (119930897): p38 MAP kinase [K04441; EC 2.7.11.24]
- MAPK11 (119937134): p38 MAP kinase [K04441; EC 2.7.11.24]
- MAPK12 (119937152): p38 MAP kinase [K04441; EC 2.7.11.24]
- JAK2 (119947924): Janus kinase 2 [K04447; EC 2.7.10.2]
- AKT1 (119920101): RAC serine/threonine-protein kinase [K04456; EC 2.7.11.1]
- AKT3 (119940742): RAC serine/threonine-protein kinase [K04456; EC 2.7.11.1]
- AKT2 (119945990): RAC serine/threonine-protein kinase [K04456; EC 2.7.11.1]
- CHUK (119938078): inhibitor of nuclear factor kappa-B kinase subunit alpha [K04467; EC 2.7.11.10]
- GNAO1 (119934006): guanine nucleotide-binding protein G(o) subunit alpha [K04534]
- BCL2L1 (119931667): Bcl-2-like 1 (apoptosis regulator Bcl-X) [K04570]
- GNAI1 (119920815): guanine nucleotide-binding protein G(i) subunit alpha [K04630]
- GNAI3 (119930569): guanine nucleotide-binding protein G(i) subunit alpha [K04630]
- GNAI2 (119950279): guanine nucleotide-binding protein G(i) subunit alpha [K04630]
- IFNG (119936702): interferon gamma [K04687]
- STAT3 (119934013): signal transducer and activator of transcription 3 [K04692]
- SOCS1 (119942684): suppressor of cytokine signaling 1 [K04694]
- XIAP (119929887): E3 ubiquitin-protein ligase XIAP [K04725; EC 2.3.2.27]
- MYD88 (119936248): myeloid differentiation primary response protein MyD88 [K04729]
- IRAK1 (119929556): interleukin-1 receptor-associated kinase 1 [K04730; EC 2.7.11.1]
- IRAK4 (119949964): interleukin-1 receptor-associated kinase 4 [K04733; EC 2.7.11.1]
- NFKBIA (119936543): NF-kappa-B inhibitor alpha [K04734]
- 119941757: transcription factor p65 [K04735]
- RELA (119943910): transcription factor p65 [K04735]
- IFNGR1 (119946101): interferon gamma receptor 1 [K05132]
- IFNGR2 (119945142): interferon gamma receptor 2 [K05133]
- IL10RA (119934864): interleukin 10 receptor alpha [K05134]
- IL10RB (119945206): interleukin 10 receptor beta [K05135]
- LY96 (119945560): lymphocyte antigen 96 [K05400]
- IL12A (119930961): interleukin 12A [K05406]
- IL12B (119949842): interleukin 12B [K05425]
- IL10 (119930891): interleukin 10 [K05443]
- LAMC1 (119937965): laminin, gamma 1 [K05635]
- LAMB1 (119920900): laminin, beta 1 [K05636]
- LAMA1 (119928744): laminin, alpha 1/2 [K05637]
- LAMA2 (119940113): laminin, alpha 1/2 [K05637]
- ITGB1 (119936233): integrin beta 1 [K05719]
- LAMA5 (119931312): laminin, alpha 3/5 [K06240]
- LAMA3 (119945394): laminin, alpha 3/5 [K06240]
- LAMA4 (119940734): laminin, alpha 4 [K06241]
- LAMB2 (119950157): laminin, beta 2 [K06243]
- 119950313: laminin, beta 2 [K06243]
- LAMB3 (119930572): laminin, beta 3 [K06244]
- LAMC2 (119938183): laminin, gamma 2 [K06246]
- LAMC3 (119927323): laminin, gamma 3 [K06247]
- PDPK1 (119941960): 3-phosphoinositide dependent protein kinase-1 [K06276; EC 2.7.11.1]
- ITGA6 (119932168): integrin alpha 6 [K06485]
- 119922250: LOW QUALITY PROTEIN: DLA class II histocompatibility antigen, DR-1 beta chain-like [K06752]
- 119922251: H-2 class II histocompatibility antigen, E-S beta chain isoform X1 [K06752]
- IKBKB (119928394): inhibitor of nuclear factor kappa-B kinase subunit beta [K07209; EC 2.7.11.10]
- IKBKG (119930088): inhibitor of nuclear factor kappa-B kinase subunit gamma [K07210]
- CIITA (119942448): MHC class II transactivator [K08060; EC 2.7.11.1]
- PPIF (119925842): peptidyl-prolyl isomerase F (cyclophilin D) [K09565; EC 5.2.1.8]
- TLR2 (119935856): toll-like receptor 2 [K10159]
- TLR4 (119926752): toll-like receptor 4 [K10160]
- JAK1 (119933728): Janus kinase 1 [K11217; EC 2.7.10.2]
- TYK2 (119949258): non-receptor tyrosine-protein kinase TYK2 [K11219; EC 2.7.10.2]
- STAT1 (119930545): signal transducer and activator of transcription 1 [K11220]
- LDLR (119949205): low-density lipoprotein receptor [K12473]
- NOS2 (119939281): nitric-oxide synthase, inducible [K13241; EC 1.14.13.39]
- TGFB1 (119945909): transforming growth factor beta-1 [K13375]
- TGFB2 (119940759): transforming growth factor beta-2 [K13376]
- TGFB3 (119921984): transforming growth factor beta-3 [K13377]
- 119941365: baculoviral IAP repeat-containing protein 2/3 [K16060]
- BIRC7 (119931692): baculoviral IAP repeat-containing protein 7/8 [K16061]
- PIK3CG (119921019): phosphatidylinositol-4,5-bisphosphate 3-kinase catalytic subunit gamma [K21289; EC 2.7.1.153]
- PIK3R6 (119922056): phosphoinositide-3-kinase regulatory subunit 5/6 [K21290]
- PIK3R5 (119922066): phosphoinositide-3-kinase regulatory subunit 5/6 [K21290]
